Glycolysis in Morococcus cerebrosus CIP 81.93

Genome GCF_022749515.1 (Betaproteobacteria); 10 of 18 orthologous groups present.

- Glk, Glucokinase (COG0837; EC 2.7.1.2): MON37_RS02270 (WP_039406463.1, 333 aa)
  D-glucose + ATP = D-glucose 6-phosphate + ADP + H(+)
- Pgi, Glucose-6-phosphate isomerase (COG0166; EC 5.3.1.9): MON37_RS02255 (WP_039406460.1, 547 aa), MON37_RS09955 (WP_039407629.1, 542 aa)
  alpha-D-glucose 6-phosphate = beta-D-fructose 6-phosphate
- RbsK, 6-phosphofructokinase, ribokinase family (COG0524; EC 2.7.1.11): MON37_RS07545 (WP_039404197.1, 293 aa), MON37_RS08660 (WP_039408657.1, 300 aa)
  beta-D-fructose 6-phosphate + ATP = beta-D-fructose 1,6-bisphosphate + ADP + H(+)
- Fba, Fructose bisphosphate aldolase, class II (COG0191; EC 4.1.2.13): MON37_RS10770 (WP_003761919.1, 354 aa)
  beta-D-fructose 1,6-bisphosphate = D-glyceraldehyde 3-phosphate + dihydroxyacetone phosphate
- TpiA, Triosephosphate isomerase (COG0149; EC 5.3.1.1): MON37_RS10300 (WP_003759302.1, 257 aa)
  D-glyceraldehyde 3-phosphate = dihydroxyacetone phosphate
- GapA, Glyceraldehyde-3-phosphate dehydrogenase (COG0057; EC 1.2.1.12): MON37_RS02825 (WP_039407728.1, 343 aa), MON37_RS11435 (WP_039408949.1, 334 aa)
  D-glyceraldehyde 3-phosphate + phosphate + NAD(+) = (2R)-3-phospho-glyceroyl phosphate + NADH + H(+)
- Pgk, 3-phosphoglycerate kinase (COG0126; EC 2.7.2.3): MON37_RS12260 (WP_039407418.1, 392 aa)
  (2R)-3-phosphoglycerate + ATP = (2R)-3-phospho-glyceroyl phosphate + ADP
- GpmA, Phosphoglycerate mutase, BPG-dependent (COG0588; EC 5.4.2.11): MON37_RS02080 (WP_003766223.1, 227 aa)
  (2R)-2-phosphoglycerate = (2R)-3-phosphoglycerate
- Eno, Enolase (COG0148; EC 4.2.1.11): MON37_RS04980 (WP_039409060.1, 428 aa)
  (2R)-2-phosphoglycerate = phosphoenolpyruvate + H2O
- PykF, Pyruvate kinase (COG0469; EC 2.7.1.40): MON37_RS00200 (WP_003765311.1, 490 aa)
  pyruvate + ATP = phosphoenolpyruvate + ADP + H(+)
Not found in this genome: Hxk (COG5026), OxdD (COG2140), PfkA (COG0205), Pfk2 (COG4809), Fba1 (COG3588), FbaB (COG1830), GpmI (COG0696), ApgM (COG3635)
